A KEGG organism pathway
Organism: Weissella soli (Prokaryotes > Bacteria > Bacilli > Weissella)
Genes are placed on KEGG's reference pathway by orthology. The organism may not use every step.
Only part of this genome's gene assignments is listed here.

Reactions
* D-Glucose 1-phosphate => UDP-glucose. UTP + D-Glucose 1-phosphate <=> Diphosphate + UDP-glucose (R00289, EC 2.7.7.9). Catalysed by UTP--glucose-1-phosphate uridylyltransferase: ugp2 (WSWS_01246), WSWS_01519.
* D-Glucose 1-phosphate <=> D-Glucose 6-phosphate (R08639, EC 5.4.2.2). Catalysed by phosphoglucomutase: WSWS_00989.
* D-Glucose => D-Glucose 6-phosphate. ATP + D-Glucose <=> ADP + D-Glucose 6-phosphate (R00299, EC 2.7.1.2). Catalysed by glucokinase: WSWS_01310.
* beta-D-Glucose 1-phosphate <=> D-Glucose 6-phosphate (R11310, EC 5.4.2.6). Catalysed by beta-phosphoglucomutase: pgmB (WSWS_00775).
* D-Glucose 6-phosphate <=> D-Fructose 6-phosphate (R00771, EC 5.3.1.9). Catalysed by glucose-6-phosphate isomerase: WSWS_00757, WSWS_01262.
* alpha,alpha'-Trehalose 6-phosphate => D-Glucose + D-Glucose 6-phosphate. H2O + alpha,alpha'-Trehalose 6-phosphate <=> D-Glucose + D-Glucose 6-phosphate (R00837, EC 3.2.1.93). Catalysed by trehalose-6-phosphate hydrolase: treC (WSWS_00547).
* alpha,alpha-Trehalose => alpha,alpha'-Trehalose 6-phosphate. alpha,alpha-Trehalose + Protein N(pi)-phospho-L-histidine <=> alpha,alpha'-Trehalose 6-phosphate + Protein histidine (R02780, EC 2.7.1.201). Catalysed by sugar PTS system EIIA component: scrA (WSWS_00545).
* Cellobiose => D-Glucose. Cellobiose + H2O <=> 2 D-Glucose (R00306, EC 3.2.1.21). Catalysed by beta-glucosidase: bglX (WSWS_00460), WSWS_00651.
* Cellobiose => 6-Phospho-beta-D-glucosyl-(1,4)-D-glucose. Protein N(pi)-phospho-L-histidine + Cellobiose <=> Protein histidine + 6-Phospho-beta-D-glucosyl-(1,4)-D-glucose (R11172, EC 2.7.1.205). Catalysed by cellobiose PTS system EIIA component: celC (WSWS_00154); cellobiose PTS system EIIB component: celA (WSWS_00153); cellobiose PTS system EIIC component: WSWS_00152, WSWS_00754.
* 6-Phospho-beta-D-glucosyl-(1,4)-D-glucose => D-Glucose 6-phosphate + D-Glucose. 6-Phospho-beta-D-glucosyl-(1,4)-D-glucose + H2O <=> D-Glucose + D-Glucose 6-phosphate (R00839, EC 3.2.1.86). Catalysed by 6-phospho-beta-glucosidase: bglA (WSWS_00151), WSWS_00155, WSWS_00466, WSWS_00755.
* Cellodextrin => Cellobiose + D-Glucose. Cellodextrin + (n-2) H2O <=> (n-2) D-Glucose + Cellobiose (R02887, EC 3.2.1.21). Catalysed by beta-glucosidase: bglX, WSWS_00651.
* Starch <=> Dextrin + Maltose (R02112, EC 3.2.1.133). Catalysed by cyclomaltodextrinase / maltogenic alpha-amylase / neopullulanase: WSWS_00777.
* Maltose => D-Glucose + beta-D-Glucose 1-phosphate. Maltose + Orthophosphate <=> D-Glucose + beta-D-Glucose 1-phosphate (R01555, EC 2.4.1.8). Catalysed by maltose phosphorylase: mapA (WSWS_00776).
* Maltose => Maltose 6'-phosphate. Protein N(pi)-phospho-L-histidine + Maltose <=> Protein histidine + Maltose 6'-phosphate (R04111, EC 2.7.1.208). Catalysed by sugar PTS system EIIA component: scrA.
* Cyclomaltodextrin => Maltodextrin. Cyclomaltodextrin + H2O <=> Maltodextrin (R03122, EC 3.2.1.54). Catalysed by cyclomaltodextrinase / maltogenic alpha-amylase / neopullulanase: WSWS_00777.
* Maltodextrin => Maltose. Maltodextrin + H2O <=> Maltose (R11262, EC 3.2.1.133). Catalysed by cyclomaltodextrinase / maltogenic alpha-amylase / neopullulanase: WSWS_00777.
* Sucrose => D-Glucose + D-Fructose. Sucrose + H2O <=> D-Fructose + D-Glucose (R00801, EC 3.2.1.26). Catalysed by beta-fructofuranosidase: sacA (WSWS_01056).
* D-Fructose => D-Fructose 6-phosphate. ATP + D-Fructose <=> ADP + D-Fructose 6-phosphate (R00760, EC 2.7.1.4). Catalysed by fructokinase: scrK (WSWS_01055).
* Sucrose => Sucrose 6-phosphate. Sucrose + Protein N(pi)-phospho-L-histidine <=> Sucrose 6-phosphate + Protein histidine (R00811, EC 2.7.1.211). Catalysed by sucrose PTS system EIIBCA or EIIBC component: WSWS_01057.
* Sucrose 6-phosphate => D-Fructose + D-Glucose 6-phosphate. Sucrose 6-phosphate + H2O <=> D-Fructose + D-Glucose 6-phosphate (R03921, EC 3.2.1.26). Catalysed by beta-fructofuranosidase: sacA.
* 1,3-beta-D-Glucan => D-Glucose. 1,3-beta-D-Glucan + H2O <=> D-Glucose + 1,3-beta-D-Glucan (R00308, EC 3.2.1.58). Catalysed by glucan 1,3-beta-glucosidase: WSWS_00768.
* beta-D-Glucoside => D-Glucose. beta-D-Glucoside + H2O <=> D-Glucose + ROH (R03527, EC 3.2.1.21). Catalysed by beta-glucosidase: bglX, WSWS_00651.

The pathway described above: Starch and sucrose metabolism - Weissella soli
KEGG pathway wso00500
Class: Metabolism > Carbohydrate metabolism
